One subsystem of EMBL GEMs Thalassospira profundimaris WP0211, a genome-scale metabolic model of Thalassospira profundimaris WP0211: 7 reactions and 14 genes.
The model file names no subsystems; reactions are grouped by the subsystem or pathway that their identifiers have in BiGG, VMH, KEGG or MetaCyc, so a group may be only a fragment of its pathway.

1. Alanine racemase, EC 5.1.1.1
   L-Alanine <=> D-Alanine  (cytosol)
   Genes: WP_008890539.1

2. D-Amino acid dehydrogenase, EC 1.4.99.1
   D-Alanine + FAD + H2O => FADH2 + Ammonium + Pyruvate  (cytosol)
   Genes: WP_008891820.1

3. L-alanine transaminase, EC 2.6.1.2
   2-Oxoglutarate + L-Alanine <=> L-Glutamate + Pyruvate  (cytosol)
   Genes: WP_008890462.1 or WP_040823791.1

4. Aspartate transaminase, EC 2.6.1.1
   2-Oxoglutarate + L-Aspartate <=> L-Glutamate + Oxaloacetate  (cytosol)
   Genes: WP_008888950.1 or WP_008889491.1 or WP_008890619.1 or WP_008890690.1 or WP_008890837.1

5. Aspartate semialdehyde dehydrogenase  irreversible, EC 1.2.1.11
   4-Phospho-L-aspartate + H+ + NADPH => L-Aspartate 4-semialdehyde + NADP+ + Phosphate  (cytosol)
   Genes: WP_008889118.1

6. Asparagine synthase (glutamine-hydrolysing), EC 6.3.5.4
   L-Aspartate + ATP + L-Glutamine + H2O => AMP + L-Asparagine + L-Glutamate + H+ + Diphosphate  (cytosol)
   Genes: WP_008889644.1 or WP_008890470.1 or WP_008891800.1

7. L-aspartate oxidase, EC 1.4.3.2
   L-Aspartate + H2O + O2 => Hydrogen peroxide + Ammonium + Oxaloacetate  (cytosol)
   Genes: WP_008889858.1

Genes: WP_008890539.1, WP_008890462.1, WP_040823791.1, WP_008889118.1, WP_008889644.1, WP_008890470.1, WP_008891800.1, WP_008889858.1, WP_008888950.1, WP_008889491.1, WP_008890619.1, WP_008890690.1, WP_008890837.1, WP_008891820.1

Subsystem: Alanine and Aspartate Metabolism